L-lysine biosynthesis via DAP pathway in Fulvimarina manganoxydans

Class: Amino-acid biosynthesis. Proteins placed by automatic annotation (unreviewed entries).

Sub-pathway: (S)-tetrahydrodipicolinate from L-aspartate
Step 1 of 4: aspartate kinase (EC 2.7.2.4). Genes: SAMN06297251_101191 (A0A1W1YE58)
  L-aspartate + ATP = 4-phospho-L-aspartate + ADP [RHEA:23776]
Step 2 of 4: aspartate-semialdehyde dehydrogenase (EC 1.2.1.11). Genes: asd (SAMN06297251_12446, A0A1W2EE43)
  L-aspartate 4-semialdehyde + phosphate + NADP(+) = 4-phospho-L-aspartate + NADPH + H(+) [RHEA:24284]
Step 3 of 4: 4-hydroxy-tetrahydrodipicolinate synthase (EC 4.3.3.7). Genes: dapA (SAMN06297251_11414, A0A1W2DCV7)
  L-aspartate 4-semialdehyde + pyruvate = (2S,4S)-4-hydroxy-2,3,4,5-tetrahydrodipicolinate + H2O + H(+) [RHEA:34171]
Step 4 of 4: 4-hydroxy-tetrahydrodipicolinate reductase (EC 1.17.1.8). Genes: dapB (SAMN06297251_11026, A0A1W2CGM0)
  (S)-2,3,4,5-tetrahydrodipicolinate + NADP(+) + H2O = (2S,4S)-4-hydroxy-2,3,4,5-tetrahydrodipicolinate + NADPH + H(+) [RHEA:35331]
  (S)-2,3,4,5-tetrahydrodipicolinate + NAD(+) + H2O = (2S,4S)-4-hydroxy-2,3,4,5-tetrahydrodipicolinate + NADH + H(+) [RHEA:35323]

Sub-pathway: LL-2,6-diaminopimelate from (S)-tetrahydrodipicolinate (succinylase route)
Step 1 of 3: 2,3,4,5-tetrahydropyridine-2,6-dicarboxylate N-succinyltransferase (EC 2.3.1.117). Genes: dapD (SAMN06297251_10597, A0A1W2AVH0)
  (S)-2,3,4,5-tetrahydrodipicolinate + succinyl-CoA + H2O = (S)-2-succinylamino-6-oxoheptanedioate + CoA [RHEA:17325]
Step 3 of 3: succinyl-diaminopimelate desuccinylase (EC 3.5.1.18). Genes: dapE (SAMN06297251_10594, A0A1W2AUK1)
  N-succinyl-(2S,6S)-2,6-diaminopimelate + H2O = (2S,6S)-2,6-diaminopimelate + succinate [RHEA:22608]

Sub-pathway: DL-2,6-diaminopimelate from LL-2,6-diaminopimelate
Step 1 of 1: diaminopimelate epimerase (EC 5.1.1.7). Genes: dapF (SAMN06297251_11843, A0A1W2DVC7)
  (2S,6S)-2,6-diaminopimelate = meso-2,6-diaminopimelate [RHEA:15393]

Sub-pathway: L-lysine from DL-2,6-diaminopimelate
Step 1 of 1: diaminopimelate decarboxylase (EC 4.1.1.20). Genes: lysA (SAMN06297251_101156, A0A1W1YCC8)
  meso-2,6-diaminopimelate + H(+) = L-lysine + CO2 [RHEA:15101]
